L-proline biosynthesis in Euzebyella marina

Class: Amino-acid biosynthesis. Proteins placed by automatic annotation (unreviewed entries).

Sub-pathway: L-glutamate 5-semialdehyde from L-glutamate
Step 1 of 2: glutamate 5-kinase (EC 2.7.2.11). Genes: proB (D1013_16405, A0A3G2L9C2), proB (D1013_18220, A0A3G2LA90)
  L-glutamate + ATP = L-glutamyl 5-phosphate + ADP [RHEA:14877]
Step 2 of 2: glutamate-5-semialdehyde dehydrogenase (EC 1.2.1.41). Genes: proA (D1013_16410, A0A3G2L9D4), proA (D1013_18215, A0A3G2LAF0)
  L-glutamate 5-semialdehyde + phosphate + NADP(+) = L-glutamyl 5-phosphate + NADPH + H(+) [RHEA:19541]

Sub-pathway: L-proline from L-glutamate 5-semialdehyde
Step 1 of 1: pyrroline-5-carboxylate reductase (EC 1.5.1.2). Genes: proC (D1013_16400, A0A3G2L9A6)
  L-proline + NAD(+) = (S)-1-pyrroline-5-carboxylate + NADH + 2 H(+) [RHEA:14105]
  L-proline + NADP(+) = (S)-1-pyrroline-5-carboxylate + NADPH + 2 H(+) [RHEA:14109]
Step 1 of 1: pyrroline-5-carboxylate reductase (EC 1.5.1.2). Genes: proC (D1013_18205, A0A3G2LAA5)
  L-proline + NADP(+) = (S)-1-pyrroline-5-carboxylate + NADPH + 2 H(+) [RHEA:14109]
  L-proline + NAD(+) = (S)-1-pyrroline-5-carboxylate + NADH + 2 H(+) [RHEA:14105]

Not placed at a step:
Other members. Genes: rocD (D1013_14740, A0A3G2L8E8)
